Thiamine metabolism - Demequina sp. TMPB413
KEGG pathway dem00730
Organism: Demequina sp. TMPB413 (Prokaryotes > Bacteria > Actinomycetota > Demequina)
The steps and any description are KEGG's general ones. This genome's genes are matched to them by orthology.
Class: Metabolism > Metabolism of cofactors and vitamins

Reactions
- Thiamin monophosphate => Thiamin diphosphate. ATP + Thiamin monophosphate <=> ADP + Thiamin diphosphate (R00617, EC 2.7.4.16). Catalysed by thiamine-monophosphate kinase: LGT36_002590.
- Thiamin monophosphate => Thiamine. Thiamin monophosphate + H2O <=> Thiamine + Orthophosphate (R02135, EC 3.1.3.100). Catalysed by ribosome biogenesis GTPase / thiamine phosphate phosphatase: rsgA (LGT36_001290).
- Thiamin diphosphate => Thiamin monophosphate. Thiamin diphosphate + H2O <=> Thiamin monophosphate + Orthophosphate (R00615, EC 3.6.1.-). Catalysed by ribosome biogenesis GTPase / thiamine phosphate phosphatase: rsgA.
- Thiamin diphosphate => Thiamin triphosphate. Thiamin diphosphate + ADP <=> Thiamin triphosphate + AMP (R11319, EC 2.7.4.3). Catalysed by adenylate kinase: LGT36_000375.
- D-Glyceraldehyde 3-phosphate + Pyruvate => 1-Deoxy-D-xylulose 5-phosphate. Pyruvate + D-Glyceraldehyde 3-phosphate <=> 1-Deoxy-D-xylulose 5-phosphate + CO2 (R05636, EC 2.2.1.7). Catalysed by 1-deoxy-D-xylulose-5-phosphate synthase: dxs (LGT36_004465).
- [Enzyme]-cysteine + L-Cysteine => [Enzyme]-S-sulfanylcysteine. [Enzyme]-cysteine + L-Cysteine <=> [Enzyme]-S-sulfanylcysteine + L-Alanine (R07460, EC 2.8.1.7). Catalysed by cysteine desulfurase: LGT36_001725, LGT36_004215.
